Organism: Tritonibacter litoralis. Proteins placed by automatic annotation (unreviewed entries).

Sub-pathway: L-valine from pyruvate
Step 1 of 4: acetolactate synthase (EC 2.2.1.6). Genes: ilvN (GFB49_03005, A0A843YD55), GFB49_03000 (A0A843YDL3)
  2 pyruvate + H(+) = (2S)-2-acetolactate + CO2 [RHEA:25249]
Step 2 of 4: ketol-acid reductoisomerase (NADP(+)) (EC 1.1.1.86); ketol-acid reductoisomerase [NAD(P)(+)] (EC 1.1.1.383). Genes: ilvC (GFB49_06090, A0A843YGX3)
  (2R)-2,3-dihydroxy-3-methylbutanoate + NADP(+) = (2S)-2-acetolactate + NADPH + H(+) [RHEA:22068]
  (2R,3R)-2,3-dihydroxy-3-methylpentanoate + NADP(+) = (S)-2-ethyl-2-hydroxy-3-oxobutanoate + NADPH + H(+) [RHEA:13493]
Step 3 of 4: dihydroxy-acid dehydratase (EC 4.2.1.9). Genes: ilvD (GFB49_18095, A0A843YMG4)
  (2R,3R)-2,3-dihydroxy-3-methylpentanoate = (S)-3-methyl-2-oxopentanoate + H2O [RHEA:27694]
  (2R)-2,3-dihydroxy-3-methylbutanoate = 3-methyl-2-oxobutanoate + H2O [RHEA:24809]
Step 4 of 4: branched-chain-amino-acid transaminase (EC 2.6.1.42). Genes: ilvE (GFB49_07565, A0A843YFR2)
  L-leucine + 2-oxoglutarate = 4-methyl-2-oxopentanoate + L-glutamate [RHEA:18321]
  L-valine + 2-oxoglutarate = 3-methyl-2-oxobutanoate + L-glutamate [RHEA:24813]
  L-isoleucine + 2-oxoglutarate = (S)-3-methyl-2-oxopentanoate + L-glutamate [RHEA:24801]

Pathway: L-valine biosynthesis (amino-acid biosynthesis) in Tritonibacter litoralis.
